Organism: Mus musculus
Source: Rat Genome Database disease ontology annotations
Evidence codes: ISO sequence orthology

Genes annotated directly (1):
- Pex14 (peroxisomal biogenesis factor 14): ISO from ClinVar PMID:15146459

Disease: Peroxisome Biogenesis Disorder, Complementation Group K
Identifier: DOID:9006158
Parent terms: is a peroxisomal biogenesis disorder
